Organism: Anthoceros agrestis
Source: MapMan bin assignment (PLAZA 5.0)

Genes assigned to this bin (1):
- AagrBONN_evm.TU.Sc2ySwM_368.1500

MapMan bin: Cellular respiration > oxidative phosphorylation > NADH dehydrogenase complex > non-core modules > beta subcomplex > component NDUFB9
Identifier: 2.4.1.4.2.7
Parent bin: Cellular respiration > oxidative phosphorylation > NADH dehydrogenase complex > non-core modules > beta subcomplex
